Inositol phosphate metabolism in Paraprevotella clara YIT 11840
Subsystem of AGORA2 Paraprevotella clara YIT 11840, a genome-scale metabolic model of Paraprevotella clara YIT 11840, version 2.01. It holds 3 reactions and 1 gene.
Reactions are grouped by the subsystem they have in other AGORA2 strains.

1. Myo-Inositol 1-Phosphatase (MI1PP), EC 3.1.3.25
   H2O + 1D-myo-inositol 1-phosphate(2-) → myo-inositol + phosphate  (cytoplasm)
   Genes: g.27713.CDS.3294

2. Myo-Inositol 3-Phosphatase (MI3PP), EC 3.1.3.25
   H2O + 1D-myo-inositol 3-phosphate(2-) → myo-inositol + phosphate  (cytoplasm)
   Genes: g.27713.CDS.3294

3. Myo-Inositol 4-Phosphatase (MI4PP), EC 3.1.3.25
   H2O + 1D-myo-inositol 4-phosphate(2-) → myo-inositol + phosphate  (cytoplasm)
   Genes: g.27713.CDS.3294